L-proline biosynthesis in Postia placenta MAD-698-R-SB12

Class: Amino-acid biosynthesis. Proteins placed by automatic annotation (unreviewed entries).

Sub-pathway: L-glutamate 5-semialdehyde from L-glutamate
Step 2 of 2: glutamate-5-semialdehyde dehydrogenase (EC 1.2.1.41). Genes: POSPLADRAFT_1179521 (A0A1X6N601)
  L-glutamate 5-semialdehyde + phosphate + NADP(+) = L-glutamyl 5-phosphate + NADPH + H(+) [RHEA:19541]

Sub-pathway: L-glutamate 5-semialdehyde from L-ornithine
Step 1 of 1: ornithine aminotransferase (EC 2.6.1.13). Genes: POSPLADRAFT_1067682 (A0A1X6MNU9)
  a 2-oxocarboxylate + L-ornithine = L-glutamate 5-semialdehyde + an L-alpha-amino acid [RHEA:13877]

Sub-pathway: L-proline from L-glutamate 5-semialdehyde
Step 1 of 1: pyrroline-5-carboxylate reductase (EC 1.5.1.2). Genes: POSPLADRAFT_1065163 (A0A1X6N9M4)
  L-proline + NADP(+) = (S)-1-pyrroline-5-carboxylate + NADPH + 2 H(+) [RHEA:14109]
